A KEGG organism pathway
Organism: Streptomyces fungicidicus (Prokaryotes > Bacteria > Actinomycetota > Streptomyces)
Derived from the reference map by orthology, which does not show that the pathway is active here.

Reactions
* Isopenicillin N <=> Penicillin N (R04147, EC 5.1.1.17). Catalysed by isopenicillin-N epimerase: CNQ36_15950.
* Cephalosporin C => Deacetylcephalosporin C. Cephalosporin C + H2O <=> Deacetylcephalosporin C + Acetate (R03062, EC 3.1.1.41). Catalysed by cephalosporin-C deacetylase: CNQ36_31340, CNQ36_27060.
* Cephalosporin C => (7R)-7-(5-Carboxy-5-oxopentanoyl)aminocephalosporinate. Cephalosporin C + H2O + Oxygen <=> (7R)-7-(5-Carboxy-5-oxopentanoyl)aminocephalosporinate + Ammonia + Hydrogen peroxide (R07400, EC 1.4.3.3). Catalysed by D-amino-acid oxidase: CNQ36_30900.
* Penicillin => 6-Aminopenicillanate. Penicillin + H2O <=> Carboxylate + 6-Aminopenicillanate (R02170, EC 3.5.1.11). Catalysed by penicillin G amidase: CNQ36_14580, CNQ36_16750.
* Penicillin => Penicilloic acid. Penicillin + H2O <=> Penicilloic acid (R06363, EC 3.5.2.6). Catalysed by beta-lactamase class A: CNQ36_01085, CNQ36_18065, CNQ36_18080.

Compounds on the reference map, across all species
L-Cysteine; L-Valine; Penicillin; Cephalosporin C; L-2-Aminoadipate; 6-Aminopenicillanate; Deacetylcephalosporin C; (7R)-7-(5-Carboxy-5-oxopentanoyl)aminocephalosporinate; delta-(L-2-Aminoadipyl)-L-cysteinyl-D-valine; Isopenicillin N; Penicillin N; Deacetoxycephalosporin C; Cephamycin C; Penicilloic acid; O-Carbamoyl-deacetylcephalosporin C; 7a-Hydroxy-O-carbamoyl-deacetylcephalosporin C; 7-Aminocephalosporanic acid; (7R)-7-(4-Carboxybutanamido)cephalosporanate

The pathway described above: Penicillin and cephalosporin biosynthesis - Streptomyces fungicidicus
KEGG pathway sfug00311
Class: Metabolism > Biosynthesis of other secondary metabolites

Penicillins (Penams) and cephalosporins (cephems) are beta-lactam antibiotics containing 6-aminopenicillanate (6-APA) and 7-aminocephalosporanate (7-ACA) nuclei, respectively. 6-APA and 7-ACA are key intermediates for a variety of semisynthetic penicillin and cephalosporin derivatives. Penicillins are produced only by fungi, while cephalosporins (including cephamycins) are produced by fungi and bacteria. Both antibiotics are synthesized from L-2-aminoadipate, L-cysteine and L-valine through a common pathway. It starts with the condensation of these three amino acids by the non-ribosomal peptide synthetase to form the tripeptide delta-(L-2-aminoadipyl)-L-cysteinyl-D-valine (ACV). The linear ACV tripeptide is then converted to bicyclic isopenicillin N by isopenicillin N synthase, in which the beta-lactam ring is formed. Isopenicillin N is the branch point of penicillin and cephalosporin pathways.

Related pathways
* Lysine degradation
